Organism: Aethionema arabicum
Source: PlantRegMap
Method: promoter scan with the factor's binding motif, no further support

Genes with the motif in their promoter (155):
AA102G00104 AA103G00011 AA109G00006 AA10G00050 AA10G00114 AA10G00260 AA10G00317 AA1139G00001 AA117G00010 AA118G00024 AA11G00080 AA123G00124 AA12G00019 AA12G00076 AA131G00056 AA140G00014 AA1455G00002 AA149G00010 AA158G00002 AA15G00098 AA15G00163 AA163G00009 AA16G00051 AA16G00070 AA171G00003
AA179G00001 AA182G00002 AA18G00024 AA18G00026 AA18G00036 AA18G00119 AA190G00003 AA196G00009 AA1972G00002 AA19G00145 AA1G00078 AA1G00119 AA1G00152 AA1G00153 AA210G00005 AA21G00145 AA21G00194 AA21G00394 AA22G00108 AA23G00009 AA23G00035 AA246G00001 AA246G00002 AA246G00012 AA26G00065
AA26G00163 AA26G00679 AA26G00810 AA285G00001 AA2874G00001 AA29G00285 AA2G00199 AA3054G00001 AA30G00061 AA30G00080 AA30G00185 AA30G00290 AA30G00327 AA31G00193 AA31G00275 AA31G00448 AA31G00576 AA31G00607 AA31G00620 AA31G00776 AA32G00481 AA32G00498 AA32G00625 AA32G00747 AA32G00931
AA32G00957 AA32G01076 AA33G00241 AA341G00002 AA37G00027 AA37G00132 AA391G00001 AA39G00202 AA39G00252 AA39G00695 AA39G00788 AA39G00798 AA3G00029 AA3G00153 AA3G00185 AA3G00231 AA40G00062 AA40G00252 AA40G00329 AA40G00386 AA44G00338 AA44G00648 AA46G00040 AA46G00101 AA46G00154
AA48G00011 AA49G00054 AA4G00098 AA4G00188 AA4G00259 AA4G00264 AA507G00001 AA53G00271 AA53G00564 AA53G00669 AA53G00702 AA53G00738 AA53G00755 AA53G00761 AA53G01269 AA53G01358 AA54G00068 AA54G00148 AA54G00250 AA54G00314 AA57G00137 AA57G00208 AA57G00322 AA57G00362 AA593G00002
AA5G00133 AA5G00147 AA60G00101 AA61G00066 AA61G00067 AA61G00359 AA63G00046 AA65G00168 AA67G00017 AA6G00022 AA6G00041 AA6G00112 AA71G00001 AA766G00001 AA78G00012 AA7G00106 AA87G00133 AA87G00174 AA87G00175 AA87G00218 AA87G00266 AA87G00327 AA87G00399 AA8G00110 AA8G00254
AA90G00033 AA93G00081 AA971G00001 AA9G00074 AA9G00136

Regulon: AA26G00737 targets
